Organism: Gymnopus androsaceus JB14. Proteins placed by automatic annotation (unreviewed entries).

Sub-pathway: N-acetyl-alpha-D-glucosamine 1-phosphate from alpha-D-glucosamine 6-phosphate (route I)
Step 1 of 2: glucosamine-phosphate N-acetyltransferase (EC 2.3.1.4). Genes: BT96DRAFT_780940 (A0A6A4GYK5), BT96DRAFT_798270 (A0A6A4GZ64), BT96DRAFT_967145 (A0A6A4H7D2)
  D-glucosamine 6-phosphate + acetyl-CoA = N-acetyl-D-glucosamine 6-phosphate + CoA + H(+) [RHEA:10292]
Step 2 of 2: phosphoacetylglucosamine mutase (EC 5.4.2.3). Genes: BT96DRAFT_873751 (A0A6A4IEJ6)
  N-acetyl-alpha-D-glucosamine 1-phosphate = N-acetyl-D-glucosamine 6-phosphate [RHEA:23804]

Sub-pathway: alpha-D-glucosamine 6-phosphate from D-fructose 6-phosphate
Step 1 of 1: glutamine--fructose-6-phosphate transaminase (isomerizing) (EC 2.6.1.16). Genes: BT96DRAFT_935491 (A0A6A4I232)
  D-fructose 6-phosphate + L-glutamine = D-glucosamine 6-phosphate + L-glutamate [RHEA:13237]

Not placed at a step:
Other members. Genes: BT96DRAFT_871737 (A0A6A4INI0)

Pathway: UDP-N-acetyl-alpha-D-glucosamine biosynthesis (nucleotide-sugar biosynthesis) in Gymnopus androsaceus JB14.
